A KEGG organism pathway
Organism: Brachybacterium kimchii (Prokaryotes > Bacteria > Actinomycetota > Brachybacterium)
Projected from a reference pathway through KEGG orthologs, so not all of it need apply to this organism.

## Genes
  secD (M4486_06720): protein translocase subunit SecD [K03072]
  secF (M4486_06715): protein translocase subunit SecF [K03074]
  secE (M4486_19400): preprotein translocase subunit SecE [K03073]
  secG (M4486_05940): preprotein translocase subunit SecG [K03075]
  secY (M4486_00165): preprotein translocase subunit SecY [K03076]
  secA (M4486_01675): preprotein translocase subunit SecA [K03070; EC 7.4.2.8]
  ftsY (M4486_08675): signal recognition particle-docking protein FtsY [K03110]
  ffh (M4486_08655): signal recognition particle protein [K03106; EC 3.6.5.4]

Name of this pathway: Bacterial secretion system - Brachybacterium kimchii
KEGG pathway bki03070
Class: Environmental Information Processing > Membrane transport

Gram-negative bacteria secrete a wide range of proteins whose functions include biogenesis of organelles, such as pilli and flagella, nutrient acquisition, virulence, and efflux of drugs and other toxins. Six distinct secretion systems have been shown to mediate protein export through the inner and outer membranes of Gram-negative bacteria. These pathways are highly conserved throughout the Gram-negative bacterial species. In Gram-positive bacteria, secreted proteins are commonly translocated across the single membrane by the Sec pathway or the two-arginine (Tat) pathway.
